glucosinolate biosynthesis from tyrosine

Organism: Zea mays CML69
Source: MaizeGDB_E2P2_CML69 E2P2 pathway table (computationally predicted pathway/genome database)
The source copy stores no step order; order and directions below are inferred from shared metabolites.

Identifier: PWY-7901
Pathway class: Glucosinolate Biosynthesis
Expected taxonomic range: Brassicales

Steps:
1. L-tyrosine + dioxygen + a reduced [NADPH-hemoprotein reductase] => N-hydroxy-L-tyrosine + H2O + an oxidized [NADPH-hemoprotein reductase] + H+ (EC 1.14.13.41; TYROSINE-N-MONOOXYGENASE-RXN)
   no enzyme is linked to this step in the database
2. N-hydroxy-L-tyrosine + dioxygen + a reduced [NADPH-hemoprotein reductase] => N,N-dihydroxy-L-tyrosine + an oxidized [NADPH-hemoprotein reductase] + H2O (EC 1.14.13.41; RXN-7748)
   no enzyme is linked to this step in the database
3. H+ + N,N-dihydroxy-L-tyrosine => (E)-4-hydroxyphenylacetaldehyde oxime + CO2 + H2O (EC 1.14.13.41; RXN-7749)
   no enzyme is linked to this step in the database
4. (E)-4-hydroxyphenylacetaldehyde oxime + dioxygen + a reduced [NADPH-hemoprotein reductase] => 1-aci-nitro-2-(4-hydroxyphenyl)ethane + an oxidized [NADPH-hemoprotein reductase] + H2O (RXN-18756)
   no enzyme is linked to this step in the database
5. 1-aci-nitro-2-(4-hydroxyphenyl)ethane + glutathione => (E)-1-(glutathion-S-yl)-N-hydroxy-2-(4-hydroxyphenyl)ethan-1-imine + H2O (RXN-18757; spontaneous)
6. (E)-1-(glutathion-S-yl)-N-hydroxy-2-(4-hydroxyphenyl)ethan-1-imine + H2O => (E)-1-(L-cysteinylglycin-S-yl)-N-hydroxy-2-(4-hydroxyphenyl)ethan-1-imine + L-glutamate (EC 3.4.19.16; RXN-18759)
   enzyme: glucosinolate gamma-glutamyl hydrolase, encoded by Zm00020ab053910, Zm00020ab100480, Zm00020ab209650, Zm00020ab220220
7. (E)-1-(L-cysteinylglycin-S-yl)-N-hydroxy-2-(4-hydroxyphenyl)ethan-1-imine + H2O => (E)-1-(L-cystein-S-yl)-N-hydroxy-2-(4-hydroxyphenyl)ethan-1-imine + glycine (EC 3.4.13.23; RXN-19595)
   no enzyme is linked to this step in the database
8. (E)-1-(L-cystein-S-yl)-N-hydroxy-2-(4-hydroxyphenyl)ethan-1-imine + H2O => (Z)-N-hydroxy-2-(4-hydroxyphenyl)acetimidothioate + pyruvate + ammonium + H+ (EC 4.4.1.13; RXN-19596)
   no enzyme is linked to this step in the database
9. (E)-1-(L-cysteinylglycin-S-yl)-N-hydroxy-2-(4-hydroxyphenyl)ethan-1-imine + H2O => (Z)-N-hydroxy-2-(4-hydroxyphenyl)acetimidothioate + L-seryl-glycine + H+ (EC 4.4.1.M2; RXN-18760)
   no enzyme is linked to this step in the database
   follows step 6
10. UDP-α-D-glucose + (Z)-N-hydroxy-2-(4-hydroxyphenyl)acetimidothioate => desulfosinalbin + UDP (EC 2.4.1.195; RXN-18761)
   no enzyme is linked to this step in the database
   follows step 8
11. 3'-phosphoadenylyl-sulfate + desulfosinalbin => adenosine 3',5'-bisphosphate + sinalbin + H+ (EC 2.8.2.24; RXN-18762)
   enzyme: aromatic desulfoglucosinolate sulfotransferase, encoded by Zm00020ab053710

Genes (5): Zm00020ab053910, Zm00020ab100480, Zm00020ab209650, Zm00020ab220220, Zm00020ab053710
